# Biosynthesis of various plant secondary metabolites - Paramagnetospirillum magneticum
KEGG pathway mag00999
Organism: Paramagnetospirillum magneticum (Prokaryotes > Bacteria > Alphaproteobacteria > Paramagnetospirillum)
Genes are placed on KEGG's reference pathway by orthology. The organism may not use every step.
Class: Metabolism > Biosynthesis of other secondary metabolites

## Reactions
L-Methionine => S-Adenosyl-L-methionine. Orthophosphate + Diphosphate + S-Adenosyl-L-methionine <=> ATP + L-Methionine + H2O (R00177, EC 2.5.1.6). Catalysed by S-adenosylmethionine synthetase: amb4469.
cis-beta-D-Glucosyl-2-hydroxycinnamate => cis-2-Hydroxycinnamate. cis-beta-D-Glucosyl-2-hydroxycinnamate + H2O <=> cis-2-Hydroxycinnamate + D-Glucose (R04998, EC 3.2.1.21). Catalysed by beta-glucosidase: amb0219, amb2230.
3-Dehydroshikimate => 3,5-Dehydroshikimate. 3-Dehydroshikimate + NADP+ <=> 3,5-Dehydroshikimate + NADPH + H+ (R12885, EC 1.1.1.25). Catalysed by shikimate dehydrogenase: amb4547.
